Organism: Schistosoma japonicum. Proteins placed by automatic annotation (unreviewed entries).

Sub-pathway: sulfite from sulfate
Step 2 of 3: adenylyl-sulfate kinase (EC 2.7.1.25). Genes: Q5BWA6
  adenosine 5'-phosphosulfate + ATP = 3'-phosphoadenylyl sulfate + ADP + H(+) [RHEA:24152]

Pathway: hydrogen sulfide biosynthesis (sulfur metabolism) in Schistosoma japonicum.
